A KEGG organism pathway
Organism: Lemur catta (Ring-tailed lemur) (Eukaryotes > Animals > Mammals > Primates)
Derived from the reference map by orthology, which does not show that the pathway is active here.

## Interactions and regulation (reference wiring, genes placed by orthology)
- Key: -> activation, -| inhibition, => induced expression, =| repressed expression, --- binding, -+- dissociation, ..> indirect effect, -/- lost interaction, ... state change.
- FBXW11 group (FBXW11, BTRC, SKP1, CUL1, RBX1, 123644072 [FBXW1_11], 123628677 [SKP1]) -| CD4 (ubiquitination)
- CXCR4 -> GNAI2 group (GNAI2, GNAI3, GNAI1, GNAO1); GNAQ/GNA11; GNB1 group (GNB1, GNB2, GNB3, GNB4, GNB5, GNG3, GNG4, GNG7, GNG8, GNG10, GNG11, GNG12, GNG14, GNG13, GNGT1, GNGT2, 123648542 [GNG5])
- CXCR4 -> TNF (indirect effect)
- GNAI2 group -> PIK3CB group (PIK3CB, PIK3CA, PIK3CD, PIK3R2, PIK3R1, 123634187 [PIK3R1_2_3])
- PIK3CB group -> PTK2; HRAS/KRAS/NRAS
- PIK3CB group -> Phosphatidylinositol-3,4,5-trisphosphate
- Phosphatidylinositol-3,4,5-trisphosphate -> AKT2/AKT3/AKT1
- AKT2/AKT3/AKT1 -| BAD (phosphorylation)
- AKT2/AKT3/AKT1 -> MTOR; NFKB1/RELA (indirect effect)
- MTOR -> RPS6KB1/RPS6KB2 (phosphorylation)
- NFKB1/RELA -> FOS/JUN (indirect effect)
- PTK2 -> PTK2B
- PTK2B --- PXN; CRK/CRKL
- HRAS/KRAS/NRAS -> RAF1
- RAF1 -> MAP2K1/MAP2K2 (phosphorylation)
- MAP2K1/MAP2K2 -> MAPK1/MAPK3 (phosphorylation)
- GNAQ/GNA11 -> PLCG1/PLCG2
- PLCG1/PLCG2 -> D-myo-Inositol 1,4,5-trisphosphate; Diacylglycerol
- Diacylglycerol -> PRKCA/PRKCB/PRKCG (indirect effect)
- D-myo-Inositol 1,4,5-trisphosphate -> ITPR1/ITPR2/ITPR3
- TNF -> TNFRSF1B
- TNFRSF1B -| BCL2L1 (indirect effect)
- GNB1 group -> RAC1/RAC2/RAC3
- RAC1/RAC2/RAC3 -> PAK1 group (PAK1, PAK2, PAK3, PAK4, PAK5, 123624155 [PAK6])
- PAK1 group -> LIMK1/LIMK2
- LIMK1/LIMK2 -> CFL1/CFL2
- CCR5 -> GNAI2 group; GNAQ/GNA11; GNB1 group
- CCR5 -> TNF (indirect effect)
- Calcium cation -> CALML3 group (CALML3, CALML5, CALM3, CALML4, CALML6, CALM2, CALM1, 123636681 [CALM]); PRKCA/PRKCB/PRKCG
- CALML3 group --- PPP3CC group (PPP3CC, PPP3CA, PPP3CB, PPP3R1, PPP3R2)
- PPP3CC group -> NFATC1 group (NFATC1, NFATC2, NFATC3, NFATC4) (dephosphorylation)
- TLR2 -> MYD88
- MYD88 -> the complex of IRAK1 + IRAK4
- the complex of IRAK1 + IRAK4 -> TRAF6
- TRAF6 -> the complex of MAP3K7 + TAB1 + TAB2
- the complex of MAP3K7 + TAB1 + TAB2 -> CHUK/IKBKB/IKBKG
- the complex of MAP3K7 + TAB1 + TAB2 -> MAPK1/MAPK3; MAPK14 group (MAPK14, MAPK13, MAPK12, MAPK11); MAPK9/MAPK10/MAPK8 (indirect effect)
- MAPK14 group -> FOS/JUN
- FOS/JUN => TNF
- TLR4 -> MYD88
- NFKB1/RELA => 123645632 [IFNA] group (123645632 [IFNA], 123645638 [IFNA], 123645752 [IFNA], 123645754 [IFNA], 123645755 [IFNA], 123645758 [IFNA], 123646712 [IFNA]); IFNB1; TNF
- CGAS -> Cyclic GMP-AMP
- Cyclic GMP-AMP -> STING1
- STING1 -> TBK1
- TBK1 -> IRF3 (phosphorylation)
- IRF3 => 123645632 [IFNA] group; IFNB1; SAMHD1; TRIM5; BST2
- TNF -> TNFRSF1A
- TNFRSF1A -> the complex of RIPK1 + TRADD + TRAF5; the complex of FADD + TRADD
- the complex of FADD + TRADD -> CASP8
- CASP8 -> CASP3; BID
- BID -> BAX; BAK1
- BAK1 -> 123620171 [CYC] group (123620171 [CYC], 123638028 [CYC], 123638197 [CYC], 123639916 [CYC], 123643690 [CYC], 123645426 [CYC], 123647359 [CYC], 123650585 [CYC])
- 123620171 [CYC] group -> CASP9
- CASP9 -> CASP3
- BAX -> 123620171 [CYC] group
- the complex of RIPK1 + TRADD + TRAF5 + TRAF2 -> CHUK/IKBKB/IKBKG; MAP2K3/MAP2K6; MAP2K7
- MAP2K7 -> MAPK9/MAPK10/MAPK8 (phosphorylation)
- MAPK9/MAPK10/MAPK8 -> FOS/JUN
- MAP2K3/MAP2K6 -> MAPK14 group (phosphorylation)
- FASLG -> FAS
- FAS -> the complex of FADD + TRADD
- BAD -| BCL2
- BCL2 -| BAX; BAK1
- the complex of CUL4B/CUL4A + DDB1 + DCAF1 -> ATM/ATR (indirect effect)
- ATM/ATR -> CHEK1 (phosphorylation)
- CHEK1 -> WEE1/WEE2 (phosphorylation)
- CHEK1 -| CDC25C (phosphorylation)
- CDC25C -> CDK1 (dephosphorylation)
- WEE1/WEE2 -| CDK1 (phosphorylation)
- CD3E group (CD3E, CD3G, CD3D, CD247) -| FASLG (indirect effect)
- the complex of TAP1/TAP2 + TAPBP --- the complex of PDIA3 + CALR/123636809 [CALR]
- the complex of PDIA3 + CALR/123636809 [CALR] --- 123631673 [MHC1] group (123631673 [MHC1], 123631675 [MHC1], 123631677 [MHC1], 123631716 [MHC1])
- 123631673 [MHC1] group --- B2M
- 123631673 [MHC1] group ... 123631673 [MHC1] group
- 123631673 [MHC1] group --- AP1B1 group (AP1B1, AP1G2, AP1G1, AP1M2, AP1M1, AP1S2, AP1S1, AP1S3)

## Genes
- PIK3CB (123629856): phosphatidylinositol 4,5-bisphosphate 3-kinase catalytic subunit beta isoform isoform X1 [K00922; EC 2.7.1.153]
- PIK3CA (123630278): phosphatidylinositol 4,5-bisphosphate 3-kinase catalytic subunit alpha isoform [K00922; EC 2.7.1.153]
- PIK3CD (123634506): phosphatidylinositol 4,5-bisphosphate 3-kinase catalytic subunit delta isoform [K00922; EC 2.7.1.153]
- PLCG1 (123622735): 1-phosphatidylinositol 4,5-bisphosphate phosphodiesterase gamma-1 isoform X1 [K01116; EC 3.1.4.11]
- CDK1 (123649668): cyclin-dependent kinase 1 [K02087; EC 2.7.11.22, 2.7.11.23]
- BAD (123641429): bcl2-associated agonist of cell death isoform X1 [K02158]
- BAX (123623846): apoptosis regulator BAX isoform X1 [K02159]
- BCL2 (123621883): apoptosis regulator Bcl-2 [K02161]
- CALML3 (123623035): calmodulin-like protein 3 [K02183]
- CALML5 (123623036): calmodulin-like protein 5 [K02183]
- CALM3 (123623919): calmodulin-3 [K02183]
- CALML4 (123631755): calmodulin-like protein 4 [K02183]
- CALML6 (123634905): LOW QUALITY PROTEIN: calmodulin-like protein 6 [K02183]
- 123636681: calmodulin-alpha-like [K02183]
- CALM2 (123636893): calmodulin-2 [K02183]
- CALM1 (123645611): calmodulin-1 [K02183]
- CASP3 (123638644): caspase-3 isoform X1 [K02187; EC 3.4.22.56]
- CHEK1 (123641207): serine/threonine-protein kinase Chk1 isoform X1 [K02216; EC 2.7.11.1]
- FADD (123642797): FAS-associated death domain protein [K02373]
- NFKB1 (123627206): nuclear factor NF-kappa-B p105 subunit isoform X1 [K02580]
- 123634187: phosphatidylinositol 3-kinase regulatory subunit gamma [K02649]
- PIK3R2 (123639706): phosphatidylinositol 3-kinase regulatory subunit beta [K02649]
- PIK3R1 (123648578): phosphatidylinositol 3-kinase regulatory subunit alpha isoform X1 [K02649]
- PRKCA (123621118): protein kinase C alpha type isoform X1 [K02677; EC 2.7.11.13]
- HRAS (123642937): GTPase HRas isoform X1 [K02833]
- RIPK1 (123638176): receptor-interacting serine/threonine-protein kinase 1 isoform X1 [K02861; EC 2.7.11.1]
- 123628677: S-phase kinase-associated protein 1-like [K03094]
- SKP1 (123637776): S-phase kinase-associated protein 1 [K03094]
- TNF (123631724): tumor necrosis factor [K03156]
- TNFRSF1A (123640135): tumor necrosis factor receptor superfamily member 1A [K03158]
- TRADD (123625188): tumor necrosis factor receptor type 1-associated DEATH domain protein isoform X1 [K03171]
- TRAF2 (123645603): TNF receptor-associated factor 2 isoform X1 [K03173; EC 2.3.2.27]
- TRAF6 (123642600): TNF receptor-associated factor 6 [K03175; EC 2.3.2.27]
- CUL1 (123647562): cullin-1 isoform X1 [K03347]
- FBXW11 (123637962): F-box/WD repeat-containing protein 11 isoform X1 [K03362]
- 123644072: LOW QUALITY PROTEIN: F-box/WD repeat-containing protein 1A-like [K03362]
- BTRC (123650108): F-box/WD repeat-containing protein 1A isoform X1 [K03362]
- RBX1 (123640318): E3 ubiquitin-protein ligase RBX1 isoform X1 [K03868; EC 2.3.2.32]
- 123640168: elongin-C-like isoform X1 [K03872]
- 123640563: elongin-C-like [K03872]
- 123642555: elongin-C-like [K03872]
- ELOC (123644930): elongin-C isoform X1 [K03872]
- ELOB (123632277): elongin-B [K03873]
- 123635880: elongin-B-like [K03873]
- CCR5 (123623100): C-C chemokine receptor type 5 [K04180]
- CXCR4 (123643287): C-X-C chemokine receptor type 4 [K04189]
- GNG12 (123635536): guanine nucleotide-binding protein G(I)/G(S)/G(O) subunit gamma-12 [K04347]
- GNG14 (123637148): LOW QUALITY PROTEIN: putative guanine nucleotide-binding protein G(I)/G(S)/G(O) subunit gamma-14 [K04347]
- PPP3CC (123626515): serine/threonine-protein phosphatase 2B catalytic subunit gamma isoform isoform X1 [K04348; EC 3.1.3.16]
- PPP3CA (123627290): serine/threonine-protein phosphatase 2B catalytic subunit alpha isoform isoform X1 [K04348; EC 3.1.3.16]
- PPP3CB (123650296): serine/threonine-protein phosphatase 2B catalytic subunit beta isoform isoform X1 [K04348; EC 3.1.3.16]
- RAF1 (123638125): RAF proto-oncogene serine/threonine-protein kinase isoform X1 [K04366; EC 2.7.11.1]
- MAP2K1 (123631625): dual specificity mitogen-activated protein kinase kinase 1 [K04368; EC 2.7.12.2]
- MAP2K2 (123633879): dual specificity mitogen-activated protein kinase kinase 2 [K04369; EC 2.7.12.2]
- MAPK1 (123626228): mitogen-activated protein kinase 1 [K04371; EC 2.7.11.24]
- MAPK3 (123632778): mitogen-activated protein kinase 3 isoform X1 [K04371; EC 2.7.11.24]
- FOS (123646534): proto-oncogene c-Fos [K04379]
- FASLG (123634668): tumor necrosis factor ligand superfamily member 6 [K04389]
- FAS (123649928): tumor necrosis factor receptor superfamily member 6 isoform X1 [K04390]
- RAC1 (123631548): ras-related C3 botulinum toxin substrate 1 [K04392]
- CASP8 (123643895): caspase-8 isoform X1 [K04398; EC 3.4.22.61]
- CASP9 (123635958): caspase-9 isoform X1 [K04399; EC 3.4.22.62]
- TAB1 (123640344): TGF-beta-activated kinase 1 and MAP3K7-binding protein 1 [K04403]
- TAB2 (123633357): TGF-beta-activated kinase 1 and MAP3K7-binding protein 2 [K04404]
- PAK1 (123642301): serine/threonine-protein kinase PAK 1 [K04409; EC 2.7.11.1]
- PAK2 (123630427): serine/threonine-protein kinase PAK 2 [K04410; EC 2.7.11.1]
- MAP3K7 (123633076): mitogen-activated protein kinase kinase kinase 7 isoform X1 [K04427; EC 2.7.11.25]
- MAP2K7 (123635482): dual specificity mitogen-activated protein kinase kinase 7 isoform X1 [K04431; EC 2.7.12.2]
- MAP2K3 (123650554): dual specificity mitogen-activated protein kinase kinase 3 isoform X1 [K04432; EC 2.7.12.2]
- MAP2K6 (123650624): dual specificity mitogen-activated protein kinase kinase 6 [K04433; EC 2.7.12.2]
- CRK (123620702): adapter molecule crk isoform X1 [K04438]
- CRKL (123626242): crk-like protein isoform X1 [K04438]
- MAPK9 (123621799): mitogen-activated protein kinase 9 isoform X1 [K04440; EC 2.7.11.24]
- MAPK10 (123627295): mitogen-activated protein kinase 10 isoform X1 [K04440; EC 2.7.11.24]
- MAPK8 (123650465): mitogen-activated protein kinase 8 isoform X1 [K04440; EC 2.7.11.24]
- MAPK14 (123632869): mitogen-activated protein kinase 14 isoform X1 [K04441; EC 2.7.11.24]
- MAPK13 (123632871): mitogen-activated protein kinase 13 [K04441; EC 2.7.11.24]
- MAPK12 (123640770): mitogen-activated protein kinase 12 [K04441; EC 2.7.11.24]
- MAPK11 (123640771): mitogen-activated protein kinase 11 isoform X1 [K04441; EC 2.7.11.24]
- NFATC1 (123621580): nuclear factor of activated T-cells, cytoplasmic 1 isoform X1 [K04446]
- JUN (123635592): transcription factor AP-1 [K04448]
- AKT2 (123624322): RAC-beta serine/threonine-protein kinase isoform X1 [K04456; EC 2.7.11.1]
- AKT3 (123627566): RAC-gamma serine/threonine-protein kinase isoform X1 [K04456; EC 2.7.11.1]
- AKT1 (123643797): RAC-alpha serine/threonine-protein kinase [K04456; EC 2.7.11.1]
- CHUK (123650134): inhibitor of nuclear factor kappa-B kinase subunit alpha isoform X1 [K04467; EC 2.7.11.10]
- GNAO1 (123625313): guanine nucleotide-binding protein G(o) subunit alpha isoform X1 [K04534]
- GNB1 (123636000): guanine nucleotide-binding protein G(I)/G(S)/G(T) subunit beta-1 [K04536]
- GNB2 (123631640): guanine nucleotide-binding protein G(I)/G(S)/G(T) subunit beta-2 [K04537]
- GNB4 (123630284): guanine nucleotide-binding protein subunit beta-4 [K04538]
- GNB5 (123622795): guanine nucleotide-binding protein subunit beta-5 [K04539]
- GNG3 (123641343): guanine nucleotide-binding protein G(I)/G(S)/G(O) subunit gamma-3 [K04540]
- GNG4 (123627584): guanine nucleotide-binding protein G(I)/G(S)/G(O) subunit gamma-4 [K04541]
- 123648542: guanine nucleotide-binding protein G(I)/G(S)/G(O) subunit gamma-5-like [K04542]
- GNG7 (123633190): guanine nucleotide-binding protein G(I)/G(S)/G(O) subunit gamma-7 [K04543]
- GNG8 (123623917): guanine nucleotide-binding protein G(I)/G(S)/G(O) subunit gamma-8 [K04544]
- GNG10 (123646542): guanine nucleotide-binding protein G(I)/G(S)/G(O) subunit gamma-10 isoform X1 [K04545]
- GNG11 (123647376): guanine nucleotide-binding protein G(I)/G(S)/G(O) subunit gamma-11 [K04546]
- GNG13 (123631427): guanine nucleotide-binding protein G(I)/G(S)/G(O) subunit gamma-13 [K04547]
- GNGT1 (123647151): guanine nucleotide-binding protein G(T) subunit gamma-T1 [K04548]
- GNGT2 (123620748): guanine nucleotide-binding protein G(I)/G(S)/G(O) subunit gamma-T2 [K04549]
- BCL2L1 (123622846): bcl-2-like protein 1 [K04570]
- GNAI2 (123623249): guanine nucleotide-binding protein G(i) subunit alpha-2 [K04630]
- GNAI3 (123635002): guanine nucleotide-binding protein G(i) subunit alpha-3 [K04630]
- GNAI1 (123647150): guanine nucleotide-binding protein G(i) subunit alpha-1 [K04630]
- GNAQ (123646308): guanine nucleotide-binding protein G(q) subunit alpha [K04634]
- GNA11 (123633418): guanine nucleotide-binding protein subunit alpha-11 [K04635]
- RPS6KB1 (123620401): ribosomal protein S6 kinase beta-1 isoform X1 [K04688; EC 2.7.11.1]
- RPS6KB2 (123642847): ribosomal protein S6 kinase beta-2 isoform X1 [K04688; EC 2.7.11.1]
- BID (123640175): BH3-interacting domain death agonist [K04726]
- ATM (123641731): serine-protein kinase ATM [K04728; EC 2.7.11.1]
- MYD88 (123627174): myeloid differentiation primary response protein MyD88 [K04729]
- IRAK1 (123628474): interleukin-1 receptor-associated kinase 1 [K04730; EC 2.7.11.1]
- IRAK4 (123639836): interleukin-1 receptor-associated kinase 4 isoform X1 [K04733; EC 2.7.11.1]
- NFKBIA (123650127): NF-kappa-B inhibitor alpha [K04734]
- RELA (123641353): transcription factor p65 isoform X1 [K04735]
- ITPR1 (123623574): inositol 1,4,5-trisphosphate receptor type 1 isoform X1 [K04958]
- ITPR2 (123639915): inositol 1,4,5-trisphosphate receptor type 2 isoform X1 [K04959]
- ITPR3 (123632820): inositol 1,4,5-trisphosphate receptor type 3 isoform X1 [K04960]
- TNFRSF1B (123634459): tumor necrosis factor receptor superfamily member 1B isoform X1 [K05141]
- TBK1 (123639558): serine/threonine-protein kinase TBK1 isoform X1 [K05410; EC 2.7.11.10]
- IRF3 (123623813): interferon regulatory factor 3 isoform X1 [K05411]
- 123645632: interferon alpha [K05414]
- 123645638: interferon alpha [K05414]
- 123645752: interferon alpha [K05414]
- 123645754: interferon alpha [K05414]
- 123645755: interferon alpha [K05414]
- 123645758: interferon alpha [K05414]
- 123646712: interferon alpha [K05414]
- IFNB1 (123646249): interferon beta [K05415]
- TAP1 (123631801): antigen peptide transporter 1 [K05653; EC 7.4.2.14]
- TAP2 (123631802): antigen peptide transporter 2 [K05654; EC 7.4.2.14]
- PTK2 (123644599): focal adhesion kinase 1 isoform X1 [K05725; EC 2.7.10.2]
- PAK3 (123628850): serine/threonine-protein kinase PAK 3 isoform X1 [K05733; EC 2.7.11.1]
- PAK4 (123624353): serine/threonine-protein kinase PAK 4 isoform X1 [K05734; EC 2.7.11.1]
- 123624155: serine/threonine-protein kinase PAK 6 [K05735; EC 2.7.11.1]
- PAK5 (123622277): serine/threonine-protein kinase PAK 5 [K05736; EC 2.7.11.1]
- LIMK1 (123632606): LIM domain kinase 1 isoform X1 [K05743; EC 2.7.11.1]
- LIMK2 (123625862): LIM domain kinase 2 isoform X1 [K05744; EC 2.7.11.1]
- PXN (123625938): paxillin isoform X1 [K05760]
- CFL1 (123641332): cofilin-1 [K05765]
- CFL2 (123650227): cofilin-2 isoform X1 [K05765]
- PLCG2 (123625473): 1-phosphatidylinositol 4,5-bisphosphate phosphodiesterase gamma-2 [K05859; EC 3.1.4.11]
- CDC25C (123637817): M-phase inducer phosphatase 3 isoform X1 [K05867; EC 3.1.3.48]
- CCNB1 (123648319): G2/mitotic-specific cyclin-B1 [K05868]
- PTK2B (123626648): protein-tyrosine kinase 2-beta isoform X1 [K05871; EC 2.7.10.2]
- PPP3R1 (123636996): calcineurin subunit B type 1 [K06268]
- PPP3R2 (123645740): calcineurin subunit B type 2 [K06268]
- CD3D (123641520): T-cell surface glycoprotein CD3 delta chain isoform X1 [K06450]
- CD3E (123641521): T-cell surface glycoprotein CD3 epsilon chain isoform X1 [K06451]
- CD3G (123641519): T-cell surface glycoprotein CD3 gamma chain [K06452]
- CD247 (123634942): T-cell surface glycoprotein CD3 zeta chain isoform X1 [K06453]
- CD4 (123640106): T-cell surface glycoprotein CD4 [K06454]
- WEE1 (123642423): wee1-like protein kinase isoform X1 [K06632; EC 2.7.11.1]
- WEE2 (123646951): wee1-like protein kinase 2 [K06632; EC 2.7.11.1]
- ATR (123630128): serine/threonine-protein kinase ATR [K06640; EC 2.7.11.1]
- BST2 (123639362): bone marrow stromal antigen 2 [K06731]
- 123631673: class I histocompatibility antigen, Gogo-B*0102 alpha chain-like isoform X1 [K06751]
- 123631675: patr class I histocompatibility antigen, B-2 alpha chain-like isoform X1 [K06751]
- 123631677: patr class I histocompatibility antigen, A-2 alpha chain-like [K06751]
- 123631716: HLA class I histocompatibility antigen, alpha chain G-like isoform X1 [K06751]
- MTOR (123634479): serine/threonine-protein kinase mTOR [K07203; EC 2.7.11.1]
- IKBKB (123626609): inhibitor of nuclear factor kappa-B kinase subunit beta isoform X1 [K07209; EC 2.7.11.10]
- IKBKG (123628501): NF-kappa-B essential modulator isoform X1 [K07210]
- GNB3 (123640104): guanine nucleotide-binding protein G(I)/G(S)/G(T) subunit beta-3 [K07825]
- KRAS (123639921): GTPase KRas [K07827]
- NRAS (123635081): GTPase NRas [K07828]
- RAC2 (123639294): ras-related C3 botulinum toxin substrate 2 isoform X1 [K07860]
- RAC3 (123650723): ras-related C3 botulinum toxin substrate 3 isoform X1 [K07861]
- B2M (123622080): beta-2-microglobulin [K08055]
- PDIA3 (123630535): protein disulfide-isomerase A3 [K08056; EC 5.3.4.1]
- 123636809: calreticulin [K08057]
- CALR (123637304): calreticulin [K08057]
- TAPBP (123631829): tapasin isoform X1 [K08058]
- 123620171: cytochrome c [K08738]
- 123638028: cytochrome c [K08738]
- 123638197: cytochrome c [K08738]
- 123639916: cytochrome c [K08738]
- 123643690: cytochrome c [K08738]
- 123645426: cytochrome c [K08738]
- 123647359: cytochrome c [K08738]
- 123650585: cytochrome c [K08738]
- TRAF5 (123627059): TNF receptor-associated factor 5 isoform X1 [K09849]
- TLR2 (123638501): toll-like receptor 2 [K10159]
- TLR4 (123646094): toll-like receptor 4 [K10160]
- CUL4B (123628799): cullin-4B isoform X1 [K10609]
- CUL4A (123648818): cullin-4A isoform X1 [K10609]
- DDB1 (123641249): DNA damage-binding protein 1 [K10610]
- RNF7 (123630107): RING-box protein 2 isoform X1 [K10611]
- CUL5 (123641742): cullin-5 isoform X1 [K10612]
- TRIM5 (123642337): tripartite motif-containing protein 5 [K10648; EC 2.3.2.27]
- DCAF1 (123623226): DDB1- and CUL4-associated factor 1 isoform X1 [K11789; EC 2.7.11.1]
- AP1G2 (123620206): AP-1 complex subunit gamma-like 2 isoform X1 [K12391]
- AP1G1 (123625470): AP-1 complex subunit gamma-1 isoform X1 [K12391]
- AP1B1 (123625813): AP-1 complex subunit beta-1 isoform X1 [K12392]
- AP1M2 (123634301): AP-1 complex subunit mu-2 isoform X1 [K12393]
- AP1M1 (123637996): AP-1 complex subunit mu-1 isoform X1 [K12393]
- AP1S2 (123628552): AP-1 complex subunit sigma-2 isoform X1 [K12394]
- AP1S1 (123631655): AP-1 complex subunit sigma-1A [K12394]
- AP1S3 (123643596): AP-1 complex subunit sigma-3 [K12395]
- STING1 (123637842): stimulator of interferon genes protein [K12654]
- BAK1 (123632819): bcl-2 homologous antagonist/killer [K14021]
- NFATC2 (123622732): nuclear factor of activated T-cells, cytoplasmic 2 [K17332]
- NFATC3 (123625176): nuclear factor of activated T-cells, cytoplasmic 3 isoform X1 [K17333]
- NFATC4 (123650673): nuclear factor of activated T-cells, cytoplasmic 4 isoform X1 [K17334]
- CGAS (123632173): cyclic GMP-AMP synthase [K17834; EC 2.7.7.86]
- PRKCB (123632490): protein kinase C beta type isoform X1 [K19662; EC 2.7.11.13]
- PRKCG (123624654): LOW QUALITY PROTEIN: protein kinase C gamma type [K19663; EC 2.7.11.13]
- CCNB2 (123623354): G2/mitotic-specific cyclin-B2 [K21770]
- CCNB3 (123628620): G2/mitotic-specific cyclin-B3 [K21771]
- SAMHD1 (123622369): deoxynucleoside triphosphate triphosphohydrolase SAMHD1 [K22544; EC 3.1.5.-]
- TAPBPL (123640128): tapasin-related protein [K28445]

Name of this pathway: Human immunodeficiency virus 1 infection - Lemur catta (Ring-tailed lemur)
KEGG pathway lcat05170
Class: Human Diseases > Infectious disease: viral
